XMP biosynthesis via de novo pathway in Kiloniella litopenaei

Class: Purine metabolism. Proteins placed by automatic annotation (unreviewed entries).

Sub-pathway: XMP from IMP
Step 1 of 1: IMP dehydrogenase (EC 1.1.1.205). Genes: guaB (WH95_12240, A0A0M2R9A7)
  IMP + NAD(+) + H2O = XMP + NADH + H(+) [RHEA:11708]
